A KEGG organism pathway
Organism: Nitrosomonas sp. AL212 (Prokaryotes > Bacteria > Betaproteobacteria > Nitrosomonas)
Derived from the reference map by orthology, which does not show that the pathway is active here.

Genes
NAL212_0605: transcription-repair coupling factor [K03723; EC 5.6.2.4]
NAL212_0696: excinuclease ABC, A subunit [K03701]
NAL212_1545: UvrABC system protein B [K03702]
NAL212_2509: UvrABC system protein C [K03703]
NAL212_1370: UvrD/REP helicase [K03657; EC 5.6.2.4]
NAL212_1093: DNA polymerase I [K02335; EC 2.7.7.7]
NAL212_2412: DNA ligase, NAD-dependent [K01972; EC 6.5.1.2]

The pathway described above: Nucleotide excision repair - Nitrosomonas sp. AL212
KEGG pathway nit03420
Class: Genetic Information Processing > Replication and repair

Nucleotide excision repair (NER) is a mechanism to recognize and repair bulky DNA damage caused by compounds, environmental carcinogens, and exposure to UV-light. In humans hereditary defects in the NER pathway are linked to at least three diseases: xeroderma pigmentosum (XP), Cockayne syndrome (CS), and trichothiodystrophy (TTD). The repair of damaged DNA involves at least 30 polypeptides within two different sub-pathways of NER known as transcription-coupled repair (TCR-NER) and global genome repair (GGR-NER). TCR refers to the expedited repair of lesions located in the actively transcribed strand of genes by RNA polymerase II (RNAP II). In GGR-NER the first step of damage recognition involves XPC-hHR23B complex together with XPE complex (in prokaryotes, uvrAB complex). The following steps of GGR-NER and TCR-NER are similar.
